Staphylococcus pseudintermedius HSP266

Carbohydrate-active enzymes of this genome, by CAZy family (locus or protein name [GenBank protein]).
Taxonomy ID: 283734
Lineage: cellular organisms; Bacteria; Bacillati; Bacillota; Bacilli; Caryophanales; Staphylococcaceae; Staphylococcus; Staphylococcus intermedius group
Glycoside Hydrolases (GH) in 17 proteins; GlycosylTransferases (GT) in 23 proteins; Carbohydrate Esterases (CE) in 2 proteins; Carbohydrate-Binding Modules (CBM) in 3 proteins

GH1
  K9F03_00345 [UAS44608.1]
  K9F03_03090 (LacG) [UAS45123.1]
GH2
  K9F03_01240 [UAS44773.1]
GH4
  K9F03_11660 [UAS44438.1]
GH13
  K9F03_00520 [UAS45640.1]
  K9F03_11435 (TreC) [UAS44400.1]
GH20
  K9F03_00740 [UAS44680.1]
GH23
  K9F03_11925 [UAS44486.1]
GH32
  K9F03_03880 [UAS45256.1]
GH33
  K9F03_08825 [UAS45696.1]
GH35
  K9F03_00635 [UAS44659.1]
GH73
  K9F03_02520 [UAS45017.1]
  K9F03_05000 [UAS45430.1]
  K9F03_08610 [UAS43894.1]
  K9F03_01460 [UAS44815.1]
GH101
  K9F03_00610 [UAS44654.1]
GHnc
  K9F03_01705 [UAS44862.1]
GT2
  K9F03_09955 [UAS44144.1]
  K9F03_09885 (fragment) [UAS44131.1]
  K9F03_01510 [UAS44824.1]
  K9F03_08575 [UAS43889.1]
  K9F03_00760 (PgaC) [UAS44684.1]
  K9F03_09890 (fragment) [UAS44132.1]
  K9F03_01505 [UAS45644.1]
GT4
  K9F03_02195 [UAS44955.1]
  K9F03_08560 [UAS43886.1]
  K9F03_00970 (GtfA) [UAS44722.1]
  K9F03_08545 [UAS43883.1]
  K9F03_06565 (BshA) [UAS43515.1]
  K9F03_01215 [UAS44769.1]
  K9F03_01515 [UAS44825.1]
  K9F03_01525 [UAS44827.1]
GT8
  K9F03_00975 (GtfB) [UAS44723.1]
GT26
  K9F03_10310 [UAS44210.1]
GT51
  K9F03_05200 [UAS45469.1]
  K9F03_06605 [UAS43523.1]
  K9F03_04300 (SgtB) [UAS45333.1]
GT119
  K9F03_03650 [UAS45222.1]
  K9F03_08250 [UAS43825.1]
GTnc
  K9F03_10000 [UAS44151.1]
CE4
  K9F03_00750 (IcaB) [UAS44682.1]
CE9
  K9F03_00660 (NagA) [UAS44664.1]
CBM50
  K9F03_06430 (EbpS) [UAS43491.1]
CBM50+CBM50
  K9F03_10165 [UAS44182.1]
CBM50+CBM50+CBM50
  K9F03_11545 [UAS44419.1]